Threonine and Lysine Metabolism in Effusibacillus pohliae DSM 22757
Subsystem of EMBL GEMs Effusibacillus pohliae DSM 22757, a genome-scale metabolic model of Effusibacillus pohliae DSM 22757. It holds 14 reactions and 18 genes.
The model file names no subsystems; reactions are grouped by the subsystem or pathway that their identifiers have in BiGG, VMH, KEGG or MetaCyc, so a group may be only a fragment of its pathway.

1. Aspartate kinase (ASPK), EC 2.7.2.4
   L-Aspartate + ATP <-> 4-Phospho-L-aspartate + ADP  (cytosol)
   Genes: WP_018131005.1 or WP_018132501.1

2. Aspartate-semialdehyde dehydrogenase (ASAD), EC 1.2.1.11
   L-Aspartate 4-semialdehyde + NADP+ + Phosphate <-> 4-Phospho-L-aspartate + H+ + NADPH  (cytosol)
   Genes: WP_026174308.1

3. L-allo-threonine dehydrogenase (ATHRDHr), EC 1.1.1.381
   L-Allo-threonine + NADP+ <-> L-2-Amino-3-oxobutanoate + H+ + NADPH  (cytosol)
   Genes: WP_018130959.1

4. Homoserine dehydrogenase (NADPH) (HSDy), EC 1.1.1.3
   L-Homoserine + NADP+ <-> L-Aspartate 4-semialdehyde + H+ + NADPH  (cytosol)
   Genes: WP_018130642.1

5. Dihydrodipicolinate synthase (DHDPS)
   L-Aspartate 4-semialdehyde + Pyruvate -> 2,3-Dihydrodipicolinate + H+ + 2 H2O  (cytosol)
   Genes: WP_018133121.1 or WP_083910590.1

6. Dihydrodipicolinate reductase (NADPH) (DHDPRy), EC 1.3.1.26
   2,3-Dihydrodipicolinate + H+ + NADPH -> NADP+ + 2,3,4,5-Tetrahydrodipicolinate  (cytosol)
   Genes: WP_018133275.1

7. Tetrahydrodipicolinate succinylase (THDPS), EC 2.3.1.117
   H2O + Succinyl-CoA + 2,3,4,5-Tetrahydrodipicolinate -> CoA + N-Succinyl-2-L-amino-6-oxoheptanedioate  (cytosol)
   Genes: WP_018132196.1

8. Succinyldiaminopimelate transaminase (SDPTA), EC 2.6.1.17
   2-Oxoglutarate + N-Succinyl-LL-2,6-diaminoheptanedioate <-> L-Glutamate + N-Succinyl-2-L-amino-6-oxoheptanedioate  (cytosol)
   Genes: WP_018131228.1

9. Homoserine kinase (HSK), EC 2.7.1.39
   ATP + L-Homoserine -> ADP + H+ + O-Phospho-L-homoserine  (cytosol)
   Genes: WP_018132436.1

10. Threonine synthase (THRS), EC 4.2.3.1
   H2O + O-Phospho-L-homoserine -> Phosphate + L-Threonine  (cytosol)
   Genes: WP_018132435.1 or WP_026174422.1

11. Succinyl-diaminopimelate desuccinylase (SDPDS), EC 3.5.1.18
   H2O + N-Succinyl-LL-2,6-diaminoheptanedioate -> LL-2,6-Diaminoheptanedioate + Succinate  (cytosol)
   Genes: WP_018133403.1

12. Diaminopimelate epimerase (DAPE), EC 5.1.1.7
   LL-2,6-Diaminoheptanedioate <-> Meso-2,6-Diaminoheptanedioate  (cytosol)
   Genes: WP_026174165.1

13. Diaminopimelate decarboxylase (DAPDC), EC 4.1.1.20
   Meso-2,6-Diaminoheptanedioate + H+ -> CO2 + L-Lysine  (cytosol)
   Genes: WP_018131933.1 or WP_083910661.1

14. Lysine decarboxylase (LYSDC), EC 4.1.1.18
   H+ + L-Lysine -> 1,5-Diaminopentane + CO2  (cytosol)
   Genes: WP_083910521.1